# Phvul.002G136000 targets

Organism: Phaseolus vulgaris
Source: PlantRegMap
Method: promoter motif matches that lie in conserved elements or pass the FunTFBS conservation filter

Targets with a functional binding site (FunTFBS) (372):
Phvul.001G005200, Phvul.001G009900, Phvul.001G021200, Phvul.001G022200, Phvul.001G031900, Phvul.001G041600, Phvul.001G043900, Phvul.001G063400, Phvul.001G082700, Phvul.001G100400, Phvul.001G101100, Phvul.001G101900, Phvul.001G103400, Phvul.001G113200, Phvul.001G132200, Phvul.001G140300, Phvul.001G140500, Phvul.001G140700, Phvul.001G155900, Phvul.001G157100, Phvul.001G163000, Phvul.001G165300, Phvul.001G167300, Phvul.001G171100, Phvul.001G177600,
Phvul.001G177700, Phvul.001G181100, Phvul.001G183400, Phvul.001G184600, Phvul.001G188300, Phvul.001G190800, Phvul.001G211300, Phvul.001G213500, Phvul.001G213600, Phvul.001G229900, Phvul.001G230300, Phvul.001G231500, Phvul.001G234300, Phvul.001G249000, Phvul.001G251200, Phvul.001G261600, Phvul.001G261800, Phvul.001G264000, Phvul.002G008900, Phvul.002G014400, Phvul.002G018700, Phvul.002G023600, Phvul.002G023700, Phvul.002G029900, Phvul.002G036100,
Phvul.002G037400, Phvul.002G042000, Phvul.002G042200, Phvul.002G046200, Phvul.002G072000, Phvul.002G085400, Phvul.002G089000, Phvul.002G121400, Phvul.002G131500, Phvul.002G132000, Phvul.002G140000, Phvul.002G152800, Phvul.002G164700, Phvul.002G166700, Phvul.002G173100, Phvul.002G182500, Phvul.002G182600, Phvul.002G189400, Phvul.002G190900, Phvul.002G196400, Phvul.002G209600, Phvul.002G213000, Phvul.002G220200, Phvul.002G221000, Phvul.002G222100,
Phvul.002G226100, Phvul.002G228900, Phvul.002G247200, Phvul.002G254600, Phvul.002G266600, Phvul.002G280300, Phvul.002G285600, Phvul.002G285700, Phvul.002G309100, Phvul.002G311700, Phvul.002G315500, Phvul.002G316900, Phvul.002G318500, Phvul.002G318800, Phvul.002G324800, Phvul.002G327700, Phvul.002G331100, Phvul.003G024900, Phvul.003G028500, Phvul.003G031900, Phvul.003G047600, Phvul.003G055900, Phvul.003G067600, Phvul.003G086400, Phvul.003G096300,
Phvul.003G104100, Phvul.003G121900, Phvul.003G126300, Phvul.003G129800, Phvul.003G132400, Phvul.003G132500, Phvul.003G149000, Phvul.003G156700, Phvul.003G162700, Phvul.003G163700, Phvul.003G165000, Phvul.003G170300, Phvul.003G188400, Phvul.003G189300, Phvul.003G199200, Phvul.003G200000, Phvul.003G206200, Phvul.003G207600, Phvul.003G212900, Phvul.003G216100, Phvul.003G224200, Phvul.003G224300, Phvul.003G246400, Phvul.003G254900, Phvul.003G258100,
Phvul.003G264500, Phvul.003G270000, Phvul.003G273400, Phvul.003G279500, Phvul.003G283400, Phvul.004G000400, Phvul.004G022100, Phvul.004G022300, Phvul.004G033300, Phvul.004G037700, Phvul.004G064800, Phvul.004G064900, Phvul.004G077400, Phvul.004G089000, Phvul.004G109000, Phvul.004G114200, Phvul.004G117100, Phvul.004G121300, Phvul.004G143600, Phvul.004G156100, Phvul.004G156300, Phvul.004G160300, Phvul.004G160400, Phvul.004G163900, Phvul.004G170000,
Phvul.005G001400, Phvul.005G020700, Phvul.005G050000, Phvul.005G055200, Phvul.005G057600, Phvul.005G094100, Phvul.005G095500, Phvul.005G127500, Phvul.005G129700, Phvul.005G132000, Phvul.005G138200, Phvul.005G144900, Phvul.005G146200, Phvul.005G159000, Phvul.005G174800, Phvul.005G182000, Phvul.006G001600, Phvul.006G018600, Phvul.006G031700, Phvul.006G032700, Phvul.006G034800, Phvul.006G035000, Phvul.006G042200, Phvul.006G058800, Phvul.006G060700,
Phvul.006G064900, Phvul.006G068200, Phvul.006G069600, Phvul.006G086700, Phvul.006G106100, Phvul.006G109400, Phvul.006G109700, Phvul.006G114600, Phvul.006G121300, Phvul.006G140800, Phvul.006G141000, Phvul.006G148000, Phvul.006G161200, Phvul.006G178700, Phvul.006G192700, Phvul.006G192900, Phvul.006G199400, Phvul.006G211800, Phvul.006G216600, Phvul.006G216800, Phvul.006G219600, Phvul.007G014300, Phvul.007G015000, Phvul.007G035000, Phvul.007G036800,
Phvul.007G038900, Phvul.007G041300, Phvul.007G055300, Phvul.007G055400, Phvul.007G057500, Phvul.007G061400, Phvul.007G062000, Phvul.007G065900, Phvul.007G066500, Phvul.007G066700, Phvul.007G067300, Phvul.007G069800, Phvul.007G070800, Phvul.007G088800, Phvul.007G090800, Phvul.007G099400, Phvul.007G100000, Phvul.007G100700, Phvul.007G100900, Phvul.007G119200, Phvul.007G125900, Phvul.007G129500, Phvul.007G157900, Phvul.007G158700, Phvul.007G162500,
Phvul.007G162800, Phvul.007G166200, Phvul.007G166300, Phvul.007G169200, Phvul.007G175300, Phvul.007G176100, Phvul.007G176600, Phvul.007G178500, Phvul.007G183400, Phvul.007G197700, Phvul.007G200800, Phvul.007G201800, Phvul.007G211300, Phvul.007G215900, Phvul.007G224500, Phvul.007G226200, Phvul.007G237700, Phvul.007G279100, Phvul.007G279200, Phvul.007G279300, Phvul.008G022400, Phvul.008G022800, Phvul.008G024800, Phvul.008G025000, Phvul.008G025300,
Phvul.008G027900, Phvul.008G028900, Phvul.008G032900, Phvul.008G033500, Phvul.008G053200, Phvul.008G081800, Phvul.008G084800, Phvul.008G092800, Phvul.008G095600, Phvul.008G114000, Phvul.008G118700, Phvul.008G123600, Phvul.008G123700, Phvul.008G133200, Phvul.008G133400, Phvul.008G147400, Phvul.008G155300, Phvul.008G161000, Phvul.008G168100, Phvul.008G181900, Phvul.008G183400, Phvul.008G188100, Phvul.008G189100, Phvul.008G192400, Phvul.008G196500,
Phvul.008G215100, Phvul.008G220400, Phvul.008G225700, Phvul.008G226400, Phvul.008G230700, Phvul.008G231200, Phvul.008G247000, Phvul.008G253200, Phvul.008G259700, Phvul.008G280000, Phvul.008G283100, Phvul.009G005300, Phvul.009G010200, Phvul.009G011400, Phvul.009G016900, Phvul.009G017200, Phvul.009G025000, Phvul.009G028900, Phvul.009G029600, Phvul.009G036700, Phvul.009G044100, Phvul.009G045000, Phvul.009G045300, Phvul.009G048000, Phvul.009G050400,
Phvul.009G056200, Phvul.009G058000, Phvul.009G071500, Phvul.009G075500, Phvul.009G083500, Phvul.009G086500, Phvul.009G100200, Phvul.009G101800, Phvul.009G107100, Phvul.009G107600, Phvul.009G110900, Phvul.009G112600, Phvul.009G125900, Phvul.009G133200, Phvul.009G150600, Phvul.009G168000, Phvul.009G170900, Phvul.009G173600, Phvul.009G178100, Phvul.009G181100, Phvul.009G186600, Phvul.009G198600, Phvul.009G202000, Phvul.009G202100, Phvul.009G225500,
Phvul.009G255100, Phvul.009G258200, Phvul.009G258300, Phvul.010G005200, Phvul.010G022000, Phvul.010G041800, Phvul.010G060000, Phvul.010G075000, Phvul.010G089200, Phvul.010G089300, Phvul.010G092200, Phvul.010G099400, Phvul.010G101000, Phvul.010G108400, Phvul.010G108500, Phvul.010G108800, Phvul.010G110800, Phvul.010G119300, Phvul.010G119700, Phvul.010G125300, Phvul.010G133600, Phvul.010G149700, Phvul.010G157200, Phvul.010G157700, Phvul.010G162600,
Phvul.011G012700, Phvul.011G032300, Phvul.011G035000, Phvul.011G035100, Phvul.011G040700, Phvul.011G054000, Phvul.011G056800, Phvul.011G059900, Phvul.011G071200, Phvul.011G075200, Phvul.011G078900, Phvul.011G118000, Phvul.011G129000, Phvul.011G147800, Phvul.011G148900, Phvul.011G168400, Phvul.011G169500, Phvul.011G178800, Phvul.011G205700, Phvul.011G211600, Phvul.L002500, Phvul.L003000

Targets with a motif in a conserved element (351):
Phvul.001G007500, Phvul.001G037800, Phvul.001G051900, Phvul.001G056900, Phvul.001G058000, Phvul.001G058400, Phvul.001G058600, Phvul.001G075000, Phvul.001G075400, Phvul.001G089200, Phvul.001G092500, Phvul.001G094900, Phvul.001G100200, Phvul.001G105500, Phvul.001G107600, Phvul.001G108700, Phvul.001G121900, Phvul.001G141400, Phvul.001G150800, Phvul.001G152400, Phvul.001G156500, Phvul.001G156600, Phvul.001G160500, Phvul.001G172100, Phvul.001G195600,
Phvul.001G228000, Phvul.001G229700, Phvul.001G230400, Phvul.001G233700, Phvul.001G236000, Phvul.001G240200, Phvul.001G258300, Phvul.001G264400, Phvul.002G001700, Phvul.002G012700, Phvul.002G015100, Phvul.002G021500, Phvul.002G021800, Phvul.002G023000, Phvul.002G024200, Phvul.002G026700, Phvul.002G026800, Phvul.002G029200, Phvul.002G038800, Phvul.002G046800, Phvul.002G057800, Phvul.002G061700, Phvul.002G074400, Phvul.002G085500, Phvul.002G089100,
Phvul.002G110800, Phvul.002G112500, Phvul.002G138200, Phvul.002G147000, Phvul.002G149200, Phvul.002G184100, Phvul.002G231000, Phvul.002G260100, Phvul.002G261100, Phvul.002G264200, Phvul.002G275000, Phvul.002G276900, Phvul.002G301400, Phvul.002G302900, Phvul.002G315000, Phvul.002G317800, Phvul.003G013000, Phvul.003G042000, Phvul.003G054700, Phvul.003G058400, Phvul.003G065300, Phvul.003G073800, Phvul.003G075100, Phvul.003G078500, Phvul.003G078800,
Phvul.003G081000, Phvul.003G081500, Phvul.003G088300, Phvul.003G094400, Phvul.003G094700, Phvul.003G116300, Phvul.003G117600, Phvul.003G119800, Phvul.003G134200, Phvul.003G141200, Phvul.003G146600, Phvul.003G148100, Phvul.003G151500, Phvul.003G162100, Phvul.003G166200, Phvul.003G180100, Phvul.003G185600, Phvul.003G190900, Phvul.003G195800, Phvul.003G206300, Phvul.003G211100, Phvul.003G229000, Phvul.003G231700, Phvul.003G238800, Phvul.003G240900,
Phvul.003G252700, Phvul.003G259400, Phvul.003G281000, Phvul.003G290900, Phvul.003G292400, Phvul.004G005300, Phvul.004G017400, Phvul.004G033800, Phvul.004G046600, Phvul.004G054200, Phvul.004G056400, Phvul.004G092800, Phvul.004G098700, Phvul.004G111400, Phvul.004G121400, Phvul.004G125800, Phvul.004G128200, Phvul.004G173000, Phvul.004G175300, Phvul.005G007900, Phvul.005G029800, Phvul.005G034000, Phvul.005G040800, Phvul.005G040900, Phvul.005G051600,
Phvul.005G055800, Phvul.005G057700, Phvul.005G061400, Phvul.005G061900, Phvul.005G067900, Phvul.005G083700, Phvul.005G090000, Phvul.005G105900, Phvul.005G138900, Phvul.005G139600, Phvul.005G141100, Phvul.005G157600, Phvul.005G167900, Phvul.005G170400, Phvul.005G170500, Phvul.006G001900, Phvul.006G015000, Phvul.006G029200, Phvul.006G034100, Phvul.006G047300, Phvul.006G050900, Phvul.006G058100, Phvul.006G061600, Phvul.006G062200, Phvul.006G062600,
Phvul.006G069300, Phvul.006G087500, Phvul.006G089000, Phvul.006G105800, Phvul.006G121900, Phvul.006G136000, Phvul.006G145500, Phvul.006G146300, Phvul.006G149200, Phvul.006G161600, Phvul.006G163300, Phvul.006G167400, Phvul.006G167500, Phvul.006G170000, Phvul.006G173600, Phvul.006G183000, Phvul.006G187200, Phvul.006G188900, Phvul.006G191900, Phvul.006G198300, Phvul.006G200400, Phvul.006G207300, Phvul.006G216100, Phvul.007G005200, Phvul.007G007900,
Phvul.007G015300, Phvul.007G020400, Phvul.007G022000, Phvul.007G027500, Phvul.007G031900, Phvul.007G036100, Phvul.007G061800, Phvul.007G062200, Phvul.007G079500, Phvul.007G083500, Phvul.007G099600, Phvul.007G103200, Phvul.007G110800, Phvul.007G130900, Phvul.007G131100, Phvul.007G145100, Phvul.007G145200, Phvul.007G150100, Phvul.007G159500, Phvul.007G168500, Phvul.007G169300, Phvul.007G174900, Phvul.007G175600, Phvul.007G178200, Phvul.007G186500,
Phvul.007G190700, Phvul.007G196700, Phvul.007G215600, Phvul.007G216200, Phvul.007G218700, Phvul.007G224200, Phvul.007G226600, Phvul.007G252700, Phvul.007G280900, Phvul.008G018200, Phvul.008G041200, Phvul.008G048000, Phvul.008G056500, Phvul.008G058000, Phvul.008G070400, Phvul.008G082200, Phvul.008G086400, Phvul.008G087600, Phvul.008G096400, Phvul.008G098900, Phvul.008G113900, Phvul.008G115800, Phvul.008G155400, Phvul.008G160500, Phvul.008G161100,
Phvul.008G163100, Phvul.008G163500, Phvul.008G191000, Phvul.008G196800, Phvul.008G201400, Phvul.008G210800, Phvul.008G214400, Phvul.008G214600, Phvul.008G223700, Phvul.008G231900, Phvul.008G232100, Phvul.008G234800, Phvul.008G235600, Phvul.008G236000, Phvul.008G236500, Phvul.008G240700, Phvul.008G246000, Phvul.008G248800, Phvul.008G253300, Phvul.008G275600, Phvul.008G275700, Phvul.008G285100, Phvul.009G007100, Phvul.009G017800, Phvul.009G020300,
Phvul.009G021900, Phvul.009G023500, Phvul.009G031300, Phvul.009G032800, Phvul.009G039000, Phvul.009G043600, Phvul.009G050800, Phvul.009G067600, Phvul.009G068600, Phvul.009G069700, Phvul.009G074900, Phvul.009G085100, Phvul.009G092600, Phvul.009G098700, Phvul.009G104700, Phvul.009G115500, Phvul.009G121300, Phvul.009G132100, Phvul.009G136400, Phvul.009G137700, Phvul.009G140100, Phvul.009G147700, Phvul.009G150500, Phvul.009G152800, Phvul.009G160600,
Phvul.009G169900, Phvul.009G178300, Phvul.009G185500, Phvul.009G187200, Phvul.009G193100, Phvul.009G204500, Phvul.009G205200, Phvul.009G230300, Phvul.009G232100, Phvul.009G234300, Phvul.009G234500, Phvul.009G251600, Phvul.009G260200, Phvul.010G012200, Phvul.010G016000, Phvul.010G030100, Phvul.010G032900, Phvul.010G039400, Phvul.010G058700, Phvul.010G060900, Phvul.010G067800, Phvul.010G080300, Phvul.010G092100, Phvul.010G099900, Phvul.010G104800,
Phvul.010G105800, Phvul.010G121400, Phvul.010G126000, Phvul.010G128300, Phvul.010G130100, Phvul.010G130200, Phvul.010G130600, Phvul.010G157900, Phvul.010G160700, Phvul.010G161200, Phvul.010G161300, Phvul.010G161500, Phvul.011G006000, Phvul.011G009700, Phvul.011G024900, Phvul.011G026600, Phvul.011G033200, Phvul.011G033400, Phvul.011G034800, Phvul.011G041100, Phvul.011G042800, Phvul.011G044800, Phvul.011G064500, Phvul.011G065100, Phvul.011G065600,
Phvul.011G066100, Phvul.011G066500, Phvul.011G066600, Phvul.011G067200, Phvul.011G067600, Phvul.011G067700, Phvul.011G070700, Phvul.011G073000, Phvul.011G084500, Phvul.011G096600, Phvul.011G102000, Phvul.011G103500, Phvul.011G107000, Phvul.011G110400, Phvul.011G114500, Phvul.011G127500, Phvul.011G134400, Phvul.011G136100, Phvul.011G136500, Phvul.011G148500, Phvul.011G149100, Phvul.011G169200, Phvul.011G180100, Phvul.011G197200, Phvul.011G209100,
Phvul.011G215300
